Pectin biosynthesis in Artemisia annua

Class: Glycan metabolism. Proteins placed by automatic annotation (unreviewed entries).

Other members. Genes: CTI12_AA604210 (A0A2U1KHC6), CTI12_AA579490 (A0A2U1KPJ7), CTI12_AA574840 (A0A2U1KQV7), CTI12_AA528610 (A0A2U1L5D3), CTI12_AA497480 (A0A2U1LF49), CTI12_AA467930 (A0A2U1LPP3), CTI12_AA329090 (A0A2U1M258), CTI12_AA377110 (A0A2U1MHX3), CTI12_AA325120 (A0A2U1MVM7), CTI12_AA311400 (A0A2U1N3X3), CTI12_AA284410 (A0A2U1N9B6), CTI12_AA289440 (A0A2U1NA78), CTI12_AA245480 (A0A2U1NH27), CTI12_AA167730 (A0A2U1NJW5), CTI12_AA229030 (A0A2U1NP23), CTI12_AA210220 (A0A2U1NZW8), CTI12_AA043870 (A0A2U1P6M7), CTI12_AA070760 (A0A2U1PDX4), CTI12_AA118060 (A0A2U1PFJ1), CTI12_AA153690 (A0A2U1PGT7), CTI12_AA130480 (A0A2U1PLQ2), CTI12_AA088080 (A0A2U1Q0W4), CTI12_AA088070 (A0A2U1Q0X3), CTI12_AA051860 (A0A2U1QAB2), CTI12_AA003900 (A0A2U1QP12)
